Lipid metabolism > lipid trafficking > endoplasmic reticulum-plastid lipid transfer > phospholipid transverse translocation > ALA-ALIS flippase complex > P4-type ATPase component ALA
Fragaria vesca, MapMan bin assignment (PLAZA 5.0)

Identifier: 5.8.2.1.1.1
Parent bin: Lipid metabolism > lipid trafficking > endoplasmic reticulum-plastid lipid transfer > phospholipid transverse translocation > ALA-ALIS flippase complex

Genes assigned to this bin (9):
FvH4_5g29681, FvH4_4g28450, FvH4_6g34000, FvH4_4g35440, FvH4_6g50810, FvH4_7g05080, FvH4_6g09700, FvH4_3g11830, FvH4_5g12920
